EMBL GEMs Flavobacterium gilvum EM1308: Lipopolysaccharide Biosynthesis / Recycling
Organism: Flavobacterium gilvum EM1308
24 reactions and 16 genes.
The model file names no subsystems; reactions are grouped by the subsystem or pathway that their identifiers have in BiGG, VMH, KEGG or MetaCyc, so a group may be only a fragment of its pathway.

- D-Arabinose 5-phosphate + H2O + Phosphoenolpyruvate → 3-Deoxy-D-manno-octulosonate 8-phosphate + Phosphate in the cytosol. 3-deoxy -D-manno-octulosonic -acid 8-phosphate synthase (EC 2.5.1.55), encoded by WP_035638480.1.
- H2O + 3-Deoxy-D-manno-octulosonate 8-phosphate → 3-Deoxy-D-manno-2-octulosonate + Phosphate in the cytosol. 3-deoxy-manno-octulosonate-8-phosphatase (EC 3.1.3.45), encoded by WP_035636175.1 or WP_035638101.1.
- CTP + 3-Deoxy-D-manno-2-octulosonate → CMP-3-deoxy-D-manno-octulosonate + Diphosphate in the cytosol. 3-deoxy-manno-octulosonate cytidylyltransferase (EC 2.7.7.38), encoded by WP_035638794.1.
- CMP-3-deoxy-D-manno-octulosonate + 2,3,2'3'-Tetrakis(beta-hydroxymyristoyl)-D-glucosaminyl-1,6-beta-D-glucosamine 1,4'-bisphosphate → CMP + H+ + KDO-lipid IV(A) in the cytosol. 3-deoxy-D-manno-octulosonic acid transferase (EC 2.4.99.12), encoded by WP_035635369.1.
- CMP-3-deoxy-D-manno-octulosonate + KDO-lipid IV(A) → CMP + H+ + KDO(2)-lipid IV(A) in the cytosol. 3-deoxy-D-manno-octulosonic acid transferase (EC 2.4.99.13), encoded by WP_035635369.1.
- Dodecanoyl-ACP (n-C12:0ACP) + KDO(2)-lipid IV(A) → Acyl carrier protein + KDO(2)-lipid IV(A) with laurate in the cytosol. Endotoxin Synthesis (lauroyl transferase) (EC 2.3.1.241), encoded by WP_035640734.1.
- (R)-3-Hydroxytetradecanoyl-[acyl-carrier protein] + UDP-N-acetyl-D-glucosamine ⇌ Acyl carrier protein + UDP-3-O-(3-hydroxytetradecanoyl)-N-acetylglucosamine in the cytosol. UDP-N-acetylglucosamine acyltransferase (EC 2.3.1.129), encoded by WP_035638770.1 or (WP_007137004.1 and WP_035638770.1).
- H2O + UDP-3-O-(3-hydroxytetradecanoyl)-N-acetylglucosamine → Acetate + UDP-3-O-(3-hydroxytetradecanoyl)-D-glucosamine in the cytosol. UDP-3-O-acetylglucosamine deacetylase (EC 3.5.1.108), encoded by WP_035638831.1.
- (R)-3-Hydroxytetradecanoyl-[acyl-carrier protein] + UDP-3-O-(3-hydroxytetradecanoyl)-D-glucosamine → Acyl carrier protein + H+ + UDP-2,3-bis(3-hydroxytetradecanoyl)glucosamine in the cytosol. UDP-3-O-(3-hydroxymyristoyl)glucosamine acyltransferase (EC 2.3.1.191), encoded by WP_035638767.1 or WP_035638772.1.
- 2,3-Bis(3-hydroxytetradecanoyl)-beta-D-glucosaminyl 1-phosphate + UDP-2,3-bis(3-hydroxytetradecanoyl)glucosamine → H+ + Lipid A Disaccharide + UDP in the cytosol. Lipid A disaccaride synthase (EC 2.4.1.182), encoded by WP_035636465.1.
- ATP + Lipid A Disaccharide → ADP + H+ + 2,3,2'3'-Tetrakis(beta-hydroxymyristoyl)-D-glucosaminyl-1,6-beta-D-glucosamine 1,4'-bisphosphate in the cytosol. Tetraacyldisaccharide 4'kinase (EC 2.7.1.130), encoded by WP_035640905.1.
- H2O + UDP-2,3-bis(3-hydroxytetradecanoyl)glucosamine → 2 H+ + 2,3-Bis(3-hydroxytetradecanoyl)-beta-D-glucosaminyl 1-phosphate + UMP in the cytosol. UDP-sugar hydrolase (EC 3.6.1.54), encoded by WP_035639840.1.
- KDO(2)-lipid IV(A) with laurate + Myristoyl-ACP (n-C14:0ACP) → Acyl carrier protein + KDO(2)-lipid (A) in the cytosol. Endotoxin Synthesis (myristoyl transferase) (EC 2.3.1.243), no gene assigned.
- ATP [cytosol] + H2O [cytosol] + KDO(2)-lipid (A) [cytosol] → ADP [cytosol] + H+ [cytosol] + Phosphate [cytosol] + KDO(2)-lipid (A) [periplasm]. Lipid A transport via ABC system (periplasm), encoded by WP_035633299.1 or WP_035640162.1.
- KDO(2)-lipid (A) + Phosphatidylethanolamine (dihexadec-9enoyl, n-C16:1) → 1,2-Diacyl-sn-glycerol (dihexadec-9-enoyl, n-C16:1) + Phosphoethanolamine KDO(2)-lipid (A) in the periplasm. Phosphoethanolamine transferase (c-C16:1), no gene assigned.
- ATP [cytosol] + H2O [cytosol] + Phosphoethanolamine KDO(2)-lipid (A) [periplasm] → ADP [cytosol] + H+ [cytosol] + Phosphate [cytosol] + Phosphoethanolamine KDO(2)-lipid (A) [extracellular space]. Phosphoethanolamine lipid A transport via ABC system (periplasm to extracellular), no gene assigned.
- Cis-hexadec-9-enoyl-[acyl-carrier protein] (n-C16:1) + KDO(2)-lipid IV(A) → Acyl carrier protein + KDO(2)-lipid IV(A) with palmitoleoyl in the cytosol. Endotoxin Synthesis (palmitoleoyl ACP), encoded by WP_035640734.1.
- KDO(2)-lipid IV(A) with palmitoleoyl + Myristoyl-ACP (n-C14:0ACP) → Acyl carrier protein + Cold adapted KDO(2)-lipid (A) in the cytosol. Endotoxin Synthesis (myristoyl transferase), no gene assigned.
- ATP [cytosol] + H2O [cytosol] + Cold adapted KDO(2)-lipid (A) [cytosol] → ADP [cytosol] + H+ [cytosol] + Phosphate [cytosol] + Cold adapted KDO(2)-lipid (A) [periplasm]. Lipid (cold) A transport via ABC system (periplasm), encoded by WP_035640162.1.
- Cold adapted KDO(2)-lipid (A) [periplasm] → Cold adapted KDO(2)-lipid (A) [extracellular space]. Cold lipid A transport via vector (periplasm to extracellular), no gene assigned.
- Undecaprenyl phosphate + UDPgalactose → UMP + Undecaprenyl-diphosphate-galactose in the cytosol. Galactosyltransferase LPS O antigen biosynthesis, no gene assigned.
- DTDP-L-rhamnose + Undecaprenyl-diphosphate-galactose → DTDP + H+ + Undecaprenyl-diphosphate-galactose-rhamnose in the cytosol. Rhamnosyl transferase LPS O antigen biosynthesis, no gene assigned.
- GDP-D-mannose + Undecaprenyl-diphosphate-galactose-rhamnose → GDP + H+ + Undecaprenyl-diphosphate-galactose-rhamnose-mannose in the cytosol. Mannosyl transferase LPS O antigen biosynthesis, no gene assigned.
- Undecaprenyl-diphosphate-galactose-rhamnose-mannose + CDP-abequose → CDP + H+ + Undecaprenyl diphosphate galactose-rhamnose-mannose-abequose in the cytosol. Abequosyl transferase LPS O antigen biosynthesis, no gene assigned.